AGORA2 Alistipes senegalensis JC50: Histidine metabolism
Organism: Alistipes senegalensis JC50
11 reactions and 9 genes.

reaction | equation | compartment | EC | gene rule | PMID
ATPPRT: ATP phosphoribosyltransferase | ATP + 5-Phospho-alpha-D-ribose 1-diphosphate => Diphosphate + 1-(5-Phosphoribosyl)-ATP | cytosol | 2.4.2.17 | HGAL_RS00605 | -
PRATPP: phosphoribosyl-ATP pyrophosphatase | H2O + 1-(5-Phosphoribosyl)-ATP => H+ + Diphosphate + 1-(5-Phosphoribosyl)-AMP | cytosol | 3.6.1.31 | HGAL_RS00570 and HGAL_RS00570 | -
PRAMPC: phosphoribosyl-AMP cyclohydrolase | H2O + 1-(5-Phosphoribosyl)-AMP => 1-(5-Phosphoribosyl)-5-[(5-phosphoribosylamino)methylideneamino]imidazole-4-carboxamide | cytosol | 3.5.4.19 | HGAL_RS00570 and HGAL_RS00570 | -
PRMICI: 1-(5-phosphoribosyl)-5-[(5-phosphoribosylamino)methylideneamino)imidazole-4-carboxamide isomerase | 1-(5-Phosphoribosyl)-5-[(5-phosphoribosylamino)methylideneamino]imidazole-4-carboxamide <=> 5-[(5-phospho-1-deoxyribulos-1-ylamino)methylideneamino]-1-(5-phosphoribosyl)imidazole-4-carboxamide | cytosol | 5.3.1.16 | HGAL_RS00580 | -
IG3PS: Imidazole-glycerol-3-phosphate synthase | L-glutamine + 5-[(5-phospho-1-deoxyribulos-1-ylamino)methylideneamino]-1-(5-phosphoribosyl)imidazole-4-carboxamide => 5-Amino-1-(5-Phospho-D-ribosyl)imidazole-4-carboxamide + D-erythro-1-(Imidazol-4-yl)glycerol 3-phosphate + L-glutamate + H+ | cytosol | 2.4.2.- | HGAL_RS00585 and HGAL_RS00575 | -
IGPDH: imidazoleglycerol-phosphate dehydratase | D-erythro-1-(Imidazol-4-yl)glycerol 3-phosphate => H2O + 3-(Imidazol-4-yl)-2-oxopropyl phosphate | cytosol | 4.2.1.19 | HGAL_RS00590 | -
HSTPTr: Histidinol-phosphate aminotransferase (EC 2.6.1.9) | 2-Oxoglutarate + L-Histidinol phosphate <=> L-glutamate + 3-(Imidazol-4-yl)-2-oxopropyl phosphate | cytosol | 2.6.1.9 | HGAL_RS00595 and unknown gene | -
HISTP: histidinol-phosphatase | H2O + L-Histidinol phosphate => L-Histidinol + phosphate | cytosol | 3.1.3.15 | HGAL_RS00590 | -
HISTDOX: L-histidinol:NAD+ oxidoreductase | L-Histidinol + NAD+ <=> H+ + L-Histidinal + NADH | cytosol | - | HGAL_RS00600 | -
HISTLOX: L-histidinal:NAD+ oxidoreductase | H2O + L-Histidinal + NAD+ => 2 H+ + L-histidine + NADH | cytosol | - | HGAL_RS00600 | -
IMACTD: Imidazole Acetaldeyde Dehydrogenase | H2O + imidazole-4-acetaldehyde + NAD+ => 2 H+ + imidazol-4-ylacetate + NADH | cytosol | 1.2.1.3 | HGAL_RS03540 | -

Genes: HGAL_RS00605, HGAL_RS00600, HGAL_RS00590, HGAL_RS00595, HGAL_RS00585, HGAL_RS00575, HGAL_RS03540, HGAL_RS00570, HGAL_RS00580